# Riboflavin metabolism - Thermococcus barophilus
KEGG pathway tba00740
Organism: Thermococcus barophilus (Prokaryotes > Archaea > Methanobacteriota > Thermococcus)
Derived from the reference map by orthology, which does not show that the pathway is active here.
Only part of this genome's gene assignments is listed here.
Class: Metabolism > Metabolism of cofactors and vitamins

Reactions:
  FMN => FAD. ATP + FMN <=> Diphosphate + FAD (R00161, EC 2.7.7.2). Catalysed by FAD synthetase: TERMP_01288.
  Riboflavin => FMN. CTP + Riboflavin <=> CDP + FMN (R08574, EC 2.7.1.161). Catalysed by riboflavin kinase, archaea type: TERMP_00567.
  Dimethylallyl phosphate + Reduced FMN => Prenylated FMNH2. Dimethylallyl phosphate + Reduced FMN <=> Prenylated FMNH2 + Orthophosphate (R11225, EC 2.5.1.129). Catalysed by flavin prenyltransferase: TERMP_00320.
  Prenol => Dimethylallyl phosphate. Prenol + ATP <=> Dimethylallyl phosphate + ADP (R12897, EC 2.7.1.-). Catalysed by hydroxyethylthiazole kinase: TERMP_00506.
